A KEGG organism pathway
Organism: Pseudomonas germanica (Prokaryotes > Bacteria > other Gammaproteobacteria > Pseudomonas)
Projected from a reference pathway through KEGG orthologs, so not all of it need apply to this organism.
Only part of this genome's gene assignments is listed here.

[Reactions]
  2-Fluorobenzoate => 2-Fluorocyclohexadiene-cis,cis-1,2-diol-1-carboxylate. 2-Fluorobenzoate + NADH + H+ + Oxygen <=> 2-Fluorocyclohexadiene-cis,cis-1,2-diol-1-carboxylate + NAD+ (R08100, EC 1.14.12.10). Catalysed by benzoate/toluate 1,2-dioxygenase subunit alpha: benA (J0G10_14045); benzoate/toluate 1,2-dioxygenase subunit beta: benB (J0G10_14050); benzoate/toluate 1,2-dioxygenase reductase component: J0G10_14055.
  2-Fluorobenzoate => 6-Fluorocyclohexadiene-cis,cis-1,2-diol-1-carboxylate. 2-Fluorobenzoate + NADH + H+ + Oxygen <=> 6-Fluorocyclohexadiene-cis,cis-1,2-diol-1-carboxylate + NAD+ (R08101, EC 1.14.12.10). Catalysed by benzoate/toluate 1,2-dioxygenase subunit alpha: benA; benzoate/toluate 1,2-dioxygenase subunit beta: benB; benzoate/toluate 1,2-dioxygenase reductase component: J0G10_14055.
  3-Fluorocatechol => 2-Fluoro-cis,cis-muconate. 3-Fluorocatechol + Oxygen <=> 2-Fluoro-cis,cis-muconate (R08114, EC 1.13.11.1). Catalysed by catechol 1,2-dioxygenase: catA (J0G10_14075).
  4-Fluorocatechol => 3-Fluoro-cis,cis-muconate. 4-Fluorocatechol + Oxygen <=> 3-Fluoro-cis,cis-muconate (R08115, EC 1.13.11.1). Catalysed by catechol 1,2-dioxygenase: catA.
  3-Fluorobenzoate => 3-Fluorocyclohexadiene-cis,cis-1,2-diol-1-carboxylate. 3-Fluorobenzoate + NADH + Oxygen + H+ <=> 3-Fluorocyclohexadiene-cis,cis-1,2-diol-1-carboxylate + NAD+ (R08108, EC 1.14.12.10). Catalysed by benzoate/toluate 1,2-dioxygenase subunit alpha: benA; benzoate/toluate 1,2-dioxygenase subunit beta: benB; benzoate/toluate 1,2-dioxygenase reductase component: J0G10_14055.
  3-Fluorobenzoate => 5-Fluorocyclohexadiene-cis,cis-1,2-diol-1-carboxylate. 3-Fluorobenzoate + NADH + H+ + Oxygen <=> 5-Fluorocyclohexadiene-cis,cis-1,2-diol-1-carboxylate + NAD+ (R08109, EC 1.14.12.10). Catalysed by benzoate/toluate 1,2-dioxygenase subunit alpha: benA; benzoate/toluate 1,2-dioxygenase subunit beta: benB; benzoate/toluate 1,2-dioxygenase reductase component: J0G10_14055.
  4-Fluorobenzoate => 4-Fluorocyclohexadiene-cis,cis-1,2-diol-1-carboxylate. 4-Fluorobenzoate + NADH + H+ + Oxygen <=> 4-Fluorocyclohexadiene-cis,cis-1,2-diol-1-carboxylate + NAD+ (R08110, EC 1.14.12.10). Catalysed by benzoate/toluate 1,2-dioxygenase subunit alpha: benA; benzoate/toluate 1,2-dioxygenase subunit beta: benB; benzoate/toluate 1,2-dioxygenase reductase component: J0G10_14055.

The pathway described above: Fluorobenzoate degradation - Pseudomonas germanica
KEGG pathway pgf00364
Class: Metabolism > Xenobiotics biodegradation and metabolism
